Pyridoxal 5'-phosphate salvage in Alitibacter langaaensis DSM 22999

Class: Cofactor metabolism. Proteins placed by automatic annotation (unreviewed entries).

Sub-pathway: pyridoxal 5'-phosphate from pyridoxal
Step 1 of 1: pyridoxal kinase (EC 2.7.1.35). Genes: pdxY (C8D76_11044, A0A2U0SNW4)
  pyridoxal + ATP = pyridoxal 5'-phosphate + ADP + H(+) [RHEA:10224]

Sub-pathway: pyridoxal 5'-phosphate from pyridoxine 5'-phosphate
Step 1 of 1: pyridoxal 5'-phosphate synthase (EC 1.4.3.5). Genes: pdxH (C8D76_12013, A0A2U0SKE4)
  pyridoxine 5'-phosphate + O2 = pyridoxal 5'-phosphate + H2O2 [RHEA:15149]
  pyridoxamine 5'-phosphate + O2 + H2O = pyridoxal 5'-phosphate + H2O2 + NH4(+) [RHEA:15817]
